Organism: Cinara cedri. Proteins placed by automatic annotation (unreviewed entries).

Sub-pathway: L-kynurenine from L-tryptophan
Step 1 of 2: tryptophan 2,3-dioxygenase (EC 1.13.11.11). Genes: CINCED_3A016515 (A0A5E4N7S1)
  L-tryptophan + O2 = N-formyl-L-kynurenine [RHEA:24536]

Pathway: L-tryptophan degradation via kynurenine pathway (amino-acid degradation) in Cinara cedri.
